Alanine, aspartate and glutamate metabolism - Sulfitobacter alexandrii
KEGG pathway suam00250
Organism: Sulfitobacter alexandrii (Prokaryotes > Bacteria > Alphaproteobacteria > Sulfitobacter)
Projected from a reference pathway through KEGG orthologs, so not all of it need apply to this organism.
Class: Metabolism > Amino acid metabolism

GABA (gamma-Aminobutyrate) shunt (module M00027, partly present):
1. L-Glutamate => 4-Aminobutanoate. Reaction R00261. No gene is listed for this step.
2. 4-Aminobutanoate <=> Succinate semialdehyde. 4-Aminobutanoate + 2-Oxoglutarate <=> Succinate semialdehyde + L-Glutamate (R01648, EC 2.6.1.19). Catalysed by 4-aminobutyrate aminotransferase / (S)-3-amino-2-methylpropionate transaminase / 5-aminovalerate transaminase: BOO69_00115.
3. Succinate semialdehyde => Succinate. Succinate semialdehyde + NAD+ + H2O <=> Succinate + NADH + H+ (R00713, EC 1.2.1.16). Catalysed by succinate-semialdehyde dehydrogenase / glutarate-semialdehyde dehydrogenase: gabD (BOO69_00910), BOO69_02855, BOO69_04530, BOO69_13325, BOO69_22520. Alternatively: Succinate semialdehyde + NADP+ + H2O <=> Succinate + NADPH + H+ (R00714, EC 1.2.1.16, 1.2.1.79). Catalysed by succinate-semialdehyde dehydrogenase / glutarate-semialdehyde dehydrogenase: gabD, BOO69_02855, BOO69_04530, BOO69_13325, BOO69_22520.

Further reactions:
L-Glutamate <=> Ammonia + 2-Oxoglutarate. L-Glutamate + NAD+ + H2O <=> 2-Oxoglutarate + Ammonia + NADH + H+ (R00243, EC 1.4.1.3). Catalysed by glutamate dehydrogenase (NAD(P)+): BOO69_12315.
L-Glutamate <=> Ammonia + 2-Oxoglutarate. L-Glutamate + NADP+ + H2O <=> 2-Oxoglutarate + Ammonia + NADPH + H+ (R00248, EC 1.4.1.13, 1.4.1.3, 1.4.1.4). Catalysed by glutamate dehydrogenase (NAD(P)+): BOO69_12315; glutamate dehydrogenase (NADP+): BOO69_12785; glutamate synthase (NADPH) large chain: BOO69_00345; glutamate synthase (NADPH) small chain: BOO69_00325.
L-Glutamine + 2-Oxoglutarate => L-Glutamate. 2 L-Glutamate + NADP+ <=> L-Glutamine + 2-Oxoglutarate + NADPH + H+ (R00114, EC 1.4.1.13). Catalysed by glutamate synthase (NADPH) large chain: BOO69_00345; glutamate synthase (NADPH) small chain: BOO69_00325.
L-Glutamate => L-Glutamine. ATP + L-Glutamate + Ammonia <=> ADP + Orthophosphate + L-Glutamine (R00253, EC 6.3.1.2). Catalysed by glutamine synthetase: BOO69_02340, BOO69_03100, BOO69_05510, BOO69_05520, BOO69_11040, BOO69_11400.
L-Glutamine => Ammonia + L-Glutamate. L-Glutamine + H2O <=> L-Glutamate + Ammonia (R00256, EC 3.5.1.2, 6.3.5.5). Catalysed by glutaminase: BOO69_06175; carbamoyl-phosphate synthase large subunit: BOO69_04170; carbamoyl-phosphate synthase small subunit: BOO69_06060; phosphoribosylformylglycinamidine synthase subunit PurQ / glutaminase: BOO69_07495.
L-Glutamine => Carbamoyl phosphate. 2 ATP + L-Glutamine + HCO3- + H2O <=> 2 ADP + Orthophosphate + L-Glutamate + Carbamoyl phosphate (R00575, EC 6.3.5.5). Catalysed by carbamoyl-phosphate synthase large subunit: BOO69_04170; carbamoyl-phosphate synthase small subunit: BOO69_06060.
L-Glutamine => D-Glucosamine 6-phosphate. L-Glutamine + D-Fructose 6-phosphate <=> L-Glutamate + D-Glucosamine 6-phosphate (R00768, EC 2.6.1.16). Catalysed by glutamine---fructose-6-phosphate transaminase (isomerizing): BOO69_06500.
L-Glutamine => 5-Phosphoribosylamine. 5-Phosphoribosylamine + Diphosphate + L-Glutamate <=> L-Glutamine + 5-Phospho-alpha-D-ribose 1-diphosphate + H2O (R01072, EC 2.4.2.14). Catalysed by amidophosphoribosyltransferase: BOO69_11095.
(S)-1-Pyrroline-5-carboxylate <=> L-Glutamate. (S)-1-Pyrroline-5-carboxylate + NAD+ + 2 H2O <=> L-Glutamate + NADH + H+ (R00707, EC 1.2.1.88). Catalysed by RHH-type transcriptional regulator, proline utilization regulon repressor / proline dehydrogenase / delta 1-pyrroline-5-carboxylate dehydrogenase: BOO69_12495.
(S)-1-Pyrroline-5-carboxylate <=> L-Glutamate. (S)-1-Pyrroline-5-carboxylate + NADP+ + 2 H2O <=> L-Glutamate + NADPH + H+ (R00708, EC 1.2.1.88). Catalysed by RHH-type transcriptional regulator, proline utilization regulon repressor / proline dehydrogenase / delta 1-pyrroline-5-carboxylate dehydrogenase: BOO69_12495.
Pyruvate => L-Alanine. L-Alanine + NAD+ + H2O <=> Pyruvate + Ammonia + NADH + H+ (R00396, EC 1.4.1.1). Catalysed by alanine dehydrogenase: BOO69_15820.
L-Alanine => Pyruvate. L-Alanine + Glyoxylate <=> Pyruvate + Glycine (R00369, EC 2.6.1.44). Catalysed by alanine-glyoxylate transaminase / serine-glyoxylate transaminase / serine-pyruvate transaminase: BOO69_12570.
L-Aspartate <=> Oxaloacetate. L-Aspartate + 2-Oxoglutarate <=> Oxaloacetate + L-Glutamate (R00355, EC 2.6.1.1). Catalysed by aspartate aminotransferase: BOO69_05335, BOO69_17310, BOO69_18100; aspartate aminotransferase: BOO69_01015.
L-Aspartate => Oxaloacetate. L-Aspartate + H2O + Oxygen <=> Oxaloacetate + Ammonia + Hydrogen peroxide (R00357, EC 1.4.3.16). Catalysed by L-aspartate oxidase: BOO69_22055.
L-Aspartate => N6-(1,2-Dicarboxyethyl)-AMP. GTP + IMP + L-Aspartate <=> GDP + Orthophosphate + N6-(1,2-Dicarboxyethyl)-AMP (R01135, EC 6.3.4.4). Catalysed by adenylosuccinate synthase: BOO69_05605.
N6-(1,2-Dicarboxyethyl)-AMP => Fumarate. N6-(1,2-Dicarboxyethyl)-AMP <=> Fumarate + AMP (R01083, EC 4.3.2.2). Catalysed by adenylosuccinate lyase: BOO69_11440.
L-Aspartate => N-Carbamoyl-L-aspartate. Carbamoyl phosphate + L-Aspartate <=> Orthophosphate + N-Carbamoyl-L-aspartate (R01397, EC 2.1.3.2). Catalysed by aspartate carbamoyltransferase catalytic subunit: BOO69_03515.
L-Aspartate => N-(L-Arginino)succinate. ATP + L-Citrulline + L-Aspartate <=> AMP + Diphosphate + N-(L-Arginino)succinate (R01954, EC 6.3.4.5). Catalysed by argininosuccinate synthase: BOO69_18215.
N-(L-Arginino)succinate => Fumarate. N-(L-Arginino)succinate <=> Fumarate + L-Arginine (R01086, EC 4.3.2.1). Catalysed by argininosuccinate lyase: BOO69_13840.
